Quorum sensing - Corynebacterium imitans
KEGG pathway cii02024
Organism: Corynebacterium imitans (Prokaryotes > Bacteria > Actinomycetota > Corynebacterium)
Derived from the reference map by orthology, which does not show that the pathway is active here.
Only part of this genome's gene assignments is listed here.
Class: Cellular Processes > Cellular community - prokaryotes

Quorum sensing (QS) is a regulatory system that allows bacteria to share information about cell density and adjust gene expression accordingly. All QS bacteria produce and release chemical signal molecules called autoinducers (AIs) that increase in concentration as a function of cell density. The most commonly studied AIs belong to one of the following three categories: acylated homoserine lactones, also referred to as AI-1, used by Gram-negative bacteria; peptide signals, used by Gram-positive bacteria; and AI-2, used by both Gram-negative and Gram-positive bacteria. QS can be divided into at least 4 steps: production of AIs by the bacterial cell; release of AIs, either actively or passively, into the surrounding environment; recognition of AIs by specific receptors; and leading to changes in gene regulation once they exceed a threshold concentration. The processes controlled by QS include virulence, competence, conjugation, antibiotic production, motility, sporulation, and biofilm formation.

## Genes
  CIMIT_08255: phospho-2-dehydro-3-deoxyheptonate aldolase [K01626; EC 2.5.1.54]
  CIMIT_12020: anthranilate synthase component II [K01658; EC 4.1.3.27]
  CIMIT_01265: long-chain fatty acid--CoA ligase [K01897; EC 6.2.1.3]
  CIMIT_09055: long-chain fatty acid--CoA ligase [K01897; EC 6.2.1.3]
  CIMIT_02865: preprotein translocase subunit SecA [K03070; EC 7.4.2.8]
  secA (CIMIT_06170): preprotein translocase subunit SecA [K03070; EC 7.4.2.8]
  CIMIT_07815: signal recognition particle [K03106; EC 3.6.5.4]
  CIMIT_04445: ABC transporter ATP-binding protein [K10823]
  CIMIT_00935: Crp/Fnr family transcriptional regulator [K10914]
  CIMIT_06730: 5-amino-6-(5-phosphoribosylamino)uracil reductase [K11752; EC 3.5.4.26, 1.1.1.193]
